Organism: Mycolicibacterium fluoranthenivorans. Proteins placed by automatic annotation (unreviewed entries).

Sub-pathway: isopentenyl diphosphate from 1-deoxy-D-xylulose 5-phosphate
Step 1 of 6: 1-deoxy-D-xylulose-5-phosphate reductoisomerase (EC 1.1.1.267). Genes: dxr (FHU31_002417, A0A7X5TZ54)
  2-C-methyl-D-erythritol 4-phosphate + NADP(+) = 1-deoxy-D-xylulose 5-phosphate + NADPH + H(+) [RHEA:13717]
Step 3 of 6: 4-(cytidine 5'-diphospho)-2-C-methyl-D-erythritol kinase (EC 2.7.1.148). Genes: ispE (FHU31_005854, A0A7X5ZG36)
  4-CDP-2-C-methyl-D-erythritol + ATP = 4-CDP-2-C-methyl-D-erythritol 2-phosphate + ADP + H(+) [RHEA:18437]
Step 4 of 6: 2-C-methyl-D-erythritol 2,4-cyclodiphosphate synthase (EC 4.6.1.12). Genes: ispF (FHU31_004982, A0A7X5ZF94)
  4-CDP-2-C-methyl-D-erythritol 2-phosphate = 2-C-methyl-D-erythritol 2,4-cyclic diphosphate + CMP [RHEA:23864]
Step 5 of 6: (E)-4-hydroxy-3-methylbut-2-enyl-diphosphate synthase (flavodoxin) (EC 1.17.7.3). Genes: ispG (FHU31_002419, A0A7X5TZ63)
  (2E)-4-hydroxy-3-methylbut-2-enyl diphosphate + oxidized [flavodoxin] + H2O + 2 H(+) = 2-C-methyl-D-erythritol 2,4-cyclic diphosphate + reduced [flavodoxin] [RHEA:43604]
Step 6 of 6: 4-hydroxy-3-methylbut-2-enyl diphosphate reductase (EC 1.17.7.4). Genes: ispH (FHU31_005685, A0A7X5ZFX2)
  isopentenyl diphosphate + 2 oxidized [2Fe-2S]-[ferredoxin] + H2O = (2E)-4-hydroxy-3-methylbut-2-enyl diphosphate + 2 reduced [2Fe-2S]-[ferredoxin] + 2 H(+) [RHEA:24488]
  dimethylallyl diphosphate + 2 oxidized [2Fe-2S]-[ferredoxin] + H2O = (2E)-4-hydroxy-3-methylbut-2-enyl diphosphate + 2 reduced [2Fe-2S]-[ferredoxin] + 2 H(+) [RHEA:24825]

Pathway: isopentenyl diphosphate biosynthesis via DXP pathway (isoprenoid biosynthesis) in Mycolicibacterium fluoranthenivorans.
